Heme biosynthesis in Desulfocapsa sulfexigens DSM 10523

Genome GCF_000341395.1 (Thermodesulfobacteriota); 12 of 14 orthologous groups present.

- GlnS, Glutamyl-tRNA synthetase (COG0008; EC 6.1.1.17): UWK_RS12340 (WP_015404712.1, 561 aa), UWK_RS12345 (WP_015404713.1, 494 aa)
- HemA, Glutamyl-tRNA reductase (COG0373; EC 1.2.1.70): UWK_RS02175 (WP_015402709.1, 424 aa)
- HemL, Glutamate-1-semialdehyde aminotransferase (COG0001; EC 5.4.3.8): UWK_RS08260 (WP_015403911.1, 428 aa)
- HemB, Delta-aminolevulinic acid dehydratase (porphobilinogen synthase) (COG0113; EC 4.2.1.24): UWK_RS17010 (WP_015405629.1, 324 aa)
- HemC, Porphobilinogen deaminase (COG0181; EC 2.5.1.61): UWK_RS05820 (WP_015403430.1, 310 aa)
- HemD, Uroporphyrinogen-III synthase (COG1587; EC 4.2.1.75): UWK_RS02295 (WP_015402733.1, 514 aa)
- HemE, Uroporphyrinogen-III decarboxylase (COG0407; EC 4.1.1.37): UWK_RS00385 (WP_015402362.1, 339 aa)
- HemN, Coproporphyrinogen III oxidase, SAM-dependent (COG0635; EC 1.3.98.3): UWK_RS05560 (WP_015403376.1, 376 aa)
- FldA, Protoporphyrinogen IX dehydrogenase (menaquionone) (COG0716; EC 1.3.5.3): UWK_RS11150 (WP_015404472.1, 161 aa)
- HemY, Protoporphyrinogen IX oxidase (COG1232; EC 1.3.3.4): UWK_RS06195 (WP_228130066.1, 466 aa), UWK_RS08000 (WP_015403859.1, 464 aa), UWK_RS09755 (WP_015404204.1, 476 aa)
- HemH, Protoheme ferro-lyase (ferrochelatase) (COG0276; EC 4.99.1.1): UWK_RS09605 (WP_015404174.1, 317 aa)
- CysG2, Siroheme synthase (precorrin-2 oxidase/ferrochelatase domain) (COG1648; EC 1.3.1.76): UWK_RS02185 (WP_015402711.1, 229 aa)
Not found in this genome: HemF (COG0408), HemJ (COG1981)
